Organism: Pannonibacter tanglangensis. Proteins placed by automatic annotation (unreviewed entries).

Sub-pathway: sulfite from sulfate
Step 1 of 3: sulfate adenylyltransferase (EC 2.7.7.4). Genes: cysD (GWI72_08340, A0A7X5J880)
  sulfate + ATP + H(+) = adenosine 5'-phosphosulfate + diphosphate [RHEA:18133]
Step 1 of 3: sulfate adenylyltransferase (EC 2.7.7.4); adenylyl-sulfate kinase (EC 2.7.1.25). Genes: cysN (GWI72_08335, A0A7X5J994)
  sulfate + ATP + H(+) = adenosine 5'-phosphosulfate + diphosphate [RHEA:18133]
  adenosine 5'-phosphosulfate + ATP = 3'-phosphoadenylyl sulfate + ADP + H(+) [RHEA:24152]

Pathway: hydrogen sulfide biosynthesis (sulfur metabolism) in Pannonibacter tanglangensis.
